Organism: Pseudoteredinibacter isoporae. Proteins placed by automatic annotation (unreviewed entries).

Member: preQ1 synthase (EC 1.7.1.13). Genes: queF (HNR48_003574, A0A7X0JVZ3)
  7-aminomethyl-7-carbaguanine + 2 NADP(+) = 7-cyano-7-carbaguanine + 2 NADPH + 3 H(+) [RHEA:13409]
Member: tRNA-guanosine(34) preQ1 transglycosylase (EC 2.4.2.29). Genes: tgt (HNR48_002931, A0A7X0MWE8)
  7-aminomethyl-7-carbaguanine + guanosine(34) in tRNA = 7-aminomethyl-7-carbaguanosine(34) in tRNA + guanine [RHEA:24104]
Member: S-adenosylmethionine:tRNA ribosyltransferase-isomerase (EC 2.4.99.17). Genes: queA (HNR48_002932, A0A7X0MZ08)
  7-aminomethyl-7-carbaguanosine(34) in tRNA + S-adenosyl-L-methionine = epoxyqueuosine(34) in tRNA + adenine + L-methionine + 2 H(+) [RHEA:32155]
Member: epoxyqueuosine reductase (EC 1.17.99.6). Genes: queG (HNR48_000946, A0A7X0MUU4)
  epoxyqueuosine(34) in tRNA + AH2 = queuosine(34) in tRNA + A + H2O [RHEA:32159]

Pathway: tRNA-queuosine biosynthesis (trna modification) in Pseudoteredinibacter isoporae.
